Murein Recycling in Caloramator australicus RC3
Subsystem of EMBL GEMs Caloramator australicus RC3, a genome-scale metabolic model of Caloramator australicus RC3. It holds 13 reactions and 9 genes.
The model file names no subsystems; reactions are grouped by the subsystem or pathway that their identifiers have in BiGG, VMH, KEGG or MetaCyc, so a group may be only a fragment of its pathway.

- H2O + Two disacharide linked murein units, tetrapeptide corsslinked tetrapeptide (A2pm->D-ala) (middle of chain) => Two linked disacharide tetrapeptide murein units (uncrosslinked, middle of chain) in the periplasm. Murein D,D-endopeptidase (murein4px4p) (periplasm), no gene assigned.
- Two linked disacharide tetrapeptide murein units (uncrosslinked, middle of chain) => 2 N-Acetyl-D-glucosamine(anhydrous)N-Acetylmuramyl-tetrapeptide in the periplasm. Murein lytic transglycosylase (murein4p4p) (periplasm), encoded by WP_008907571.1 or WP_040306386.1.
- N-Acetyl-D-glucosamine(anhydrous)N-Acetylmuramyl-tetrapeptide + H2O => L-alanine-D-glutamate-meso-2,6-diaminoheptanedioate-D-alanine + N-Acetyl-D-glucosamine(anhydrous)N-Acetylmuramic acid in the periplasm. N-Acetyl-D-glucosamine(anhydrous)N-Acetylmuramyl-tetrapeptide amidase (periplasm), encoded by WP_008907713.1 or WP_008907922.1.
- ATP [cytosol] + H2O [cytosol] + L-alanine-D-glutamate-meso-2,6-diaminoheptanedioate-D-alanine [periplasm] => L-alanine-D-glutamate-meso-2,6-diaminoheptanedioate-D-alanine [cytosol] + ADP [cytosol] + H+ [cytosol] + Phosphate [cytosol]. Tetrapeptide (LalaDgluMdapDala) transport via ABC system (periplasm), no gene assigned.
- L-alanine-D-glutamate-meso-2,6-diaminoheptanedioate-D-alanine + H2O => L-alanine-D-glutamate-meso-2,6-diaminoheptanedioate + D-Alanine in the cytosol. Tetrapeptide L,D-carboxypeptidase, encoded by WP_008907903.1.
- L-alanine-D-glutamate-meso-2,6-diaminoheptanedioate + H2O => Meso-2,6-Diaminoheptanedioate + L-alanine-D-glutamate in the cytosol. L-alanyl-gamma-D-glutamyl-meso-diaminopimelate hydrolase, no gene assigned.
- L-alanine-D-glutamate <=> L-alanine-L-glutamate in the cytosol. L-alanyl-gamma-glutamate epimerase (EC 5.1.1.20), no gene assigned.
- L-alanine-L-glutamate + H2O => L-Alanine + L-Glutamate in the cytosol. L-alanyl-gamma-L-glutamate peptidase (EC 3.4.13.18), encoded by WP_008908030.1.
- H2O + Two disacharide linked murein units, tripeptide crosslinked tripeptide (A2pm->A2pm) (middle of chain) => Two linked disacharide tripeptide murein units (uncrosslinked, middle of chain) in the periplasm. Murein L,D-endopeptidase (murein3px3p) (periplasm), encoded by WP_008907487.1 or WP_008908806.1 or WP_083852864.1.
- Two linked disacharide tripeptide murein units (uncrosslinked, middle of chain) => 2 N-Acetyl-D-glucosamine(anhydrous)N-Acetylmuramyl-tripeptide in the periplasm. Murein lytic transglycosylase (murein3p3p) (periplasm), encoded by WP_008907571.1 or WP_040306386.1.
- N-Acetyl-D-glucosamine(anhydrous)N-Acetylmuramyl-tripeptide + H2O => L-alanine-D-glutamate-meso-2,6-diaminoheptanedioate + N-Acetyl-D-glucosamine(anhydrous)N-Acetylmuramic acid in the periplasm. N-Acetyl-D-glucosamine(anhydrous)N-Acetylmuramyl-tripeptide amidase (periplasm), encoded by WP_008907713.1 or WP_008907922.1.
- H2O + Two disacharide linked murein units, pentapeptide corsslinked tripeptide (A2pm->A2pm) (middle of chain) => Two linked disacharide pentapeptide and tripeptide murein units (uncrosslinked, middle of chain) in the periplasm. Murein L,D-endopeptidase (murein5px3p) (periplasm), encoded by WP_008907487.1 or WP_008908806.1 or WP_083852864.1.
- Two linked disacharide tetrapeptide and tripeptide murein units (uncrosslinked, middle of chain) => N-Acetyl-D-glucosamine(anhydrous)N-Acetylmuramyl-tripeptide + N-Acetyl-D-glucosamine(anhydrous)N-Acetylmuramyl-tetrapeptide in the periplasm. Murein lytic transglycosylase (murein4p3p) (periplasm), encoded by WP_008907571.1 or WP_040306386.1.

Genes: WP_008907903.1, WP_008907713.1, WP_008907922.1, WP_008908030.1, WP_008907487.1, WP_008908806.1, WP_083852864.1, WP_008907571.1, WP_040306386.1